# Carbon fixation in photosynthetic organisms - Rhodoferax sp. WC2427
KEGG pathway rhof00710
Organism: Rhodoferax sp. WC2427 (Prokaryotes > Bacteria > Betaproteobacteria > Rhodoferax)
Projected from a reference pathway through KEGG orthologs, so not all of it need apply to this organism.
Class: Metabolism > Energy metabolism

[CAM (Crassulacean acid metabolism), dark (module M00168, complete in this genome)]
Step 1: Phosphoenolpyruvate + CO2 => Oxaloacetate. Orthophosphate + Oxaloacetate <=> H2O + Phosphoenolpyruvate + CO2 (R00345, EC 4.1.1.31). Catalysed by phosphoenolpyruvate carboxylase: ppc (AB3G31_04385).
Step 2: Oxaloacetate => (S)-Malate. (S)-Malate + NAD+ <=> Oxaloacetate + NADH + H+ (R00342, EC 1.1.1.37). Catalysed by malate dehydrogenase: AB3G31_04690.

[Reductive pentose phosphate cycle (Calvin cycle) (module M00165, partly present)]
Step 1: CO2 + D-Ribulose 1,5-bisphosphate => 3-Phospho-D-glycerate. Reaction R00024. No gene is listed for this step.
Step 2: 3-Phospho-D-glycerate => 3-Phospho-D-glyceroyl phosphate. ATP + 3-Phospho-D-glycerate <=> ADP + 3-Phospho-D-glyceroyl phosphate (R01512, EC 2.7.2.3). Catalysed by phosphoglycerate kinase: AB3G31_01520.
Step 3: 3-Phospho-D-glyceroyl phosphate => D-Glyceraldehyde 3-phosphate. D-Glyceraldehyde 3-phosphate + Orthophosphate + NAD+ <=> 3-Phospho-D-glyceroyl phosphate + NADH + H+ (R01061, EC 1.2.1.12). Catalysed by glyceraldehyde 3-phosphate dehydrogenase (phosphorylating): gap (AB3G31_00260).
Step 4: D-Glyceraldehyde 3-phosphate <=> Glycerone phosphate (R01015, EC 5.3.1.1). Catalysed by triosephosphate isomerase (TIM): tpiA (AB3G31_08555).
Step 5: D-Glyceraldehyde 3-phosphate + Glycerone phosphate => D-Fructose 1,6-bisphosphate. D-Fructose 1,6-bisphosphate <=> Glycerone phosphate + D-Glyceraldehyde 3-phosphate (R01068, EC 4.1.2.13). Catalysed by fructose-bisphosphate aldolase, class II: fba (AB3G31_01550).
Step 6: D-Fructose 1,6-bisphosphate => D-Fructose 6-phosphate. D-Fructose 1,6-bisphosphate + H2O <=> D-Fructose 6-phosphate + Orthophosphate (R00762, EC 3.1.3.11). Catalysed by fructose-1,6-bisphosphatase I: AB3G31_03955.
Step 7: D-Fructose 6-phosphate + D-Glyceraldehyde 3-phosphate <=> D-Erythrose 4-phosphate + D-Xylulose 5-phosphate (R01067, EC 2.2.1.1). Catalysed by transketolase: tkt (AB3G31_00245).
Step 8: D-Erythrose 4-phosphate + Glycerone phosphate => Sedoheptulose 1,7-bisphosphate. Sedoheptulose 1,7-bisphosphate <=> Glycerone phosphate + D-Erythrose 4-phosphate (R01829, EC 4.1.2.13). Catalysed by fructose-bisphosphate aldolase, class II: fba.
Step 9: From the product of step 7: D-Erythrose 4-phosphate + D-Fructose 6-phosphate => Sedoheptulose 7-phosphate + D-Glyceraldehyde 3-phosphate. Sedoheptulose 7-phosphate + D-Glyceraldehyde 3-phosphate <=> D-Erythrose 4-phosphate + D-Fructose 6-phosphate (R08575, EC 2.2.1.2). Catalysed by transaldolase: AB3G31_06290, tal (AB3G31_17460).
Step 10: From the product of step 8: Sedoheptulose 1,7-bisphosphate => Sedoheptulose 7-phosphate. Reaction R01845. No gene is listed for this step.
Step 11: Sedoheptulose 7-phosphate + D-Glyceraldehyde 3-phosphate <=> D-Ribose 5-phosphate + D-Xylulose 5-phosphate (R01641, EC 2.2.1.1). Catalysed by transketolase: tkt.
Step 12: D-Ribose 5-phosphate <=> D-Ribulose 5-phosphate (R01056, EC 5.3.1.6). Catalysed by ribose 5-phosphate isomerase A: rpiA (AB3G31_08150).
Step 13: From the product of step 11: D-Xylulose 5-phosphate => D-Ribulose 5-phosphate. D-Ribulose 5-phosphate <=> D-Xylulose 5-phosphate (R01529, EC 5.1.3.1). Catalysed by ribulose-phosphate 3-epimerase: rpe (AB3G31_02960).
Step 14: D-Ribulose 5-phosphate => D-Ribulose 1,5-bisphosphate. Reaction R01523. No gene is listed for this step.

[Further reactions]
* (S)-Malate <=> Pyruvate + CO2. (S)-Malate + NADP+ <=> Pyruvate + CO2 + NADPH + H+ (R00216, EC 1.1.1.40). Catalysed by malate dehydrogenase (oxaloacetate-decarboxylating)(NADP+): AB3G31_07625, AB3G31_22025.

[Modules complete in this genome]
* CAM (Crassulacean acid metabolism), dark (M00168)
